Organism: Elaeis guineensis
Source: MapMan bin assignment (PLAZA 5.0)

Genes assigned to this bin (2):
- p5.00_sc00012_p0166
- p5.00_sc00271_p0014

MapMan bin: Lipid metabolism > lipid trafficking > endoplasmic reticulum-plastid lipid transfer > long-chain acyl-CoA synthetase (LACS9)
Identifier: 5.8.2.5
Parent bin: Lipid metabolism > lipid trafficking > endoplasmic reticulum-plastid lipid transfer
